Clusters of the STRING functional association network
Organism: Methylococcus capsulatus str. Bath

Mixed, incl. SnoaL-like domain, and FtsX-like permease family: MCA_RS08885, MCA_RS08890, MCA_RS08895, MCA_RS08900, MCA1811, trhP, rraA, MCA_RS08950, MCA_RS08955, MCA_RS08960
Mixed, incl. FtsX-like permease family, and Transcription regulator YbiH, C-terminal: MCA_RS08885, MCA_RS08890, MCA_RS08895, MCA_RS08900, MCA1811
Mixed, incl. Arsenate reductase activity, and Flavodoxin, conserved site: MCA_RS02550, arsB, MCA_RS06825, MCA_RS06830, MCA_RS11090, arsC, wrbA, hda, panE, MCA2524
Mixed, incl. Flavodoxin, conserved site, and ATPase family associated with various cellular activities (AAA): MCA_RS02550, wrbA, hda, panE, MCA2524
Arsenate reductase activity, and HTH ArsR-type DNA-binding domain: arsB, MCA_RS06825, MCA_RS06830, MCA_RS11090, arsC
Mixed, incl. One carbon pool by folate, and Rhomboid family: fchA, MCA_RS06395, MCA_RS12420, MCA_RS12425, MCA_RS16585, MCA_RS12435, MCA_RS12440, vanX, MCA_RS12805, MCA_RS13570
Mixed, incl. HTH ArsR-type DNA-binding domain, and Small heat shock protein: MCA_RS12420, MCA_RS12425, MCA_RS16585, MCA_RS12435, MCA_RS12440
Mixed, incl. Rhomboid family, and Cyclo-ligase activity: fchA, MCA_RS06395, vanX, MCA_RS12805, MCA_RS13570
Mixed, incl. Diaminopimelate metabolic process, and TAT protein transport complex: nfi, MCA_RS00245, MCA_RS04215, mutY, lysA, dapF, MCA_RS04235, xerC, MCA_RS04245, MCA_RS04250, MCA_RS07295, MCA_RS07300, MCA_RS07305, tatC, tatB, tatA, MCA_RS07325, dapD, dapC, MCA_RS07340, MCA_RS07345, MCA1547, MCA_RS07650, MCA_RS07655, dapE, MCA1554, MCA_RS12150, MCA2478
Mixed, incl. TAT protein transport complex, and Diaminopimelate metabolic process: MCA_RS07295, MCA_RS07300, MCA_RS07305, tatC, tatB, tatA, MCA_RS07325, dapD, dapC, MCA_RS07340, MCA_RS07345
TAT protein transport complex: MCA_RS07305, tatC, tatB, tatA, MCA_RS07325
Mixed, incl. Lysine biosynthesis, and NUDIX domain: MCA_RS04215, mutY, lysA, dapF, MCA_RS04235, xerC, MCA_RS04245, MCA_RS04250, MCA1547, MCA_RS07650, MCA_RS07655, dapE, MCA1554
Lysine biosynthesis, and DNA integration: lysA, dapF, MCA_RS04235, xerC, MCA_RS04245
Mixed, incl. Peptidase M20, and ArsC family: MCA1547, MCA_RS07650, MCA_RS07655, dapE, MCA1554
Mixed, incl. Cysteine rich repeat, and Secondary metabolic process: MCA_RS12215, MCA_RS12220, truA, MCA_RS12255, MCA2499, msrQ-2
Mixed, incl. Structural constituent of chromatin, and Antiporter activity: hupB, MCA_RS02890, ogt, selO, ihfA, prmB, MCA_RS03470, ihfB, MCA_RS07485, MCA1520, MCA_RS07750, MCA_RS07760, MCA_RS07765, MCA_RS08660, MCA_RS08665, MCA_RS08670, nhaD, MCA_RS09155
Mixed, incl. Structural constituent of chromatin, and TrkA-N domain: hupB, ihfA, prmB, MCA_RS03470, ihfB, MCA_RS07485, MCA1520, MCA_RS08660, MCA_RS08665, MCA_RS08670, nhaD, MCA_RS09155
Structural constituent of chromatin, and Methyltransferase HemK-like: hupB, ihfA, prmB, MCA_RS03470, ihfB, MCA_RS09155
Mixed, incl. TrkA-N domain, and Universal stress protein A family: MCA_RS07485, MCA1520, MCA_RS08660, MCA_RS08665, MCA_RS08670, nhaD
Signaling, and GGDEF domain: MCA_RS02460, MCA_RS02705, MCA_RS03810, MCA_RS03815, MCA_RS03835, MCA_RS03840, MCA_RS03845, MCA_RS04080, MCA_RS04085, MCA_RS04090, MCA_RS04095, cheB, MCA_RS04105, MCA_RS04150, MCA_RS04410, MCA_RS04825, MCA_RS04830, MCA_RS05930, MCA_RS05935, MCA_RS06105, MCA_RS06145, MCA_RS07040, MCA_RS07085, MCA_RS07550, MCA1582, MCA_RS07775, MCA_RS07780, MCA_RS08110, MCA_RS08165, MCA_RS08175, MCA_RS08190, MCA_RS08225, MCA_RS08230, MCA_RS08285, MCA_RS08295, MCA_RS08300, MCA_RS08685, MCA_RS08690, MCA_RS08945, MCA_RS10135, MCA_RS10140, kdpE, kdpD, kdpC, kdpB, kdpA, kdpF, MCA_RS11150, cpxR, MCA_RS11415, MCA_RS11420, MCA_RS12130, MCA_RS12135, MCA_RS13460, MCA_RS13575, MCA_RS15110, MCA_RS15200, MCA_RS15205, phoR, phoB
Signaling, and GGDEF domain: MCA_RS02460, MCA_RS02705, MCA_RS03810, MCA_RS03815, MCA_RS03835, MCA_RS03840, MCA_RS03845, MCA_RS04080, MCA_RS04085, MCA_RS04090, MCA_RS04095, cheB, MCA_RS04105, MCA_RS04150, MCA_RS04410, MCA_RS04825, MCA_RS04830, MCA_RS05930, MCA_RS05935, MCA_RS06105, MCA_RS06145, MCA_RS07040, MCA_RS07085, MCA_RS07550, MCA1582, MCA_RS07775, MCA_RS07780, MCA_RS08110, MCA_RS08165, MCA_RS08175, MCA_RS08190, MCA_RS08225, MCA_RS08230, MCA_RS08285, MCA_RS08295, MCA_RS08300, MCA_RS08685, MCA_RS08690, MCA_RS08945, MCA_RS10135, MCA_RS11150, cpxR, MCA_RS11415, MCA_RS11420, MCA_RS12130, MCA_RS12135, MCA_RS13460, MCA_RS13575, MCA_RS15110, MCA_RS15200, MCA_RS15205, phoR, phoB
Signaling, and PAS-associated, C-terminal: MCA_RS02460, MCA_RS02705, MCA_RS03810, MCA_RS03815, MCA_RS04080, MCA_RS04085, MCA_RS04090, MCA_RS04095, cheB, MCA_RS04105, MCA_RS04150, MCA_RS04410, MCA_RS04825, MCA_RS04830, MCA_RS05930, MCA_RS05935, MCA_RS06105, MCA_RS06145, MCA_RS07040, MCA_RS07085, MCA_RS07550, MCA_RS08110, MCA_RS08165, MCA_RS08175, MCA_RS08190, MCA_RS08225, MCA_RS08230, MCA_RS08285, MCA_RS08295, MCA_RS08300, MCA_RS08685, MCA_RS08690, MCA_RS08945, MCA_RS10135, MCA_RS11150, cpxR, MCA_RS11415, MCA_RS11420, MCA_RS12130, MCA_RS12135, MCA_RS13460, MCA_RS13575, MCA_RS15110, MCA_RS15200, MCA_RS15205, phoR, phoB
Mixed, incl. PAS-associated, C-terminal, and Taxis: MCA_RS02460, MCA_RS02705, MCA_RS04080, MCA_RS04085, MCA_RS04090, MCA_RS04095, cheB, MCA_RS04105, MCA_RS04150, MCA_RS04410, MCA_RS04825, MCA_RS04830, MCA_RS05930, MCA_RS05935, MCA_RS06105, MCA_RS06145, MCA_RS07040, MCA_RS07085, MCA_RS07550, MCA_RS08110, MCA_RS08165, MCA_RS08175, MCA_RS08190, MCA_RS08225, MCA_RS08230, MCA_RS08285, MCA_RS08295, MCA_RS08300, MCA_RS08945, MCA_RS10135, MCA_RS13460, MCA_RS13575, MCA_RS15110
GGDEF domain, and Taxis: MCA_RS02460, MCA_RS02705, MCA_RS04080, MCA_RS04085, MCA_RS04090, MCA_RS04095, cheB, MCA_RS04105, MCA_RS04150, MCA_RS04410, MCA_RS04825, MCA_RS04830, MCA_RS05930, MCA_RS05935, MCA_RS06105, MCA_RS06145, MCA_RS07550, MCA_RS08110, MCA_RS08165, MCA_RS08225, MCA_RS08230, MCA_RS08945, MCA_RS10135, MCA_RS13575, MCA_RS15110
PAS-associated, C-terminal, and Helix_turn_helix, Lux Regulon: MCA_RS02460, MCA_RS02705, MCA_RS04410, MCA_RS04825, MCA_RS04830, MCA_RS05930, MCA_RS05935, MCA_RS06105, MCA_RS06145, MCA_RS07550, MCA_RS08110, MCA_RS08225, MCA_RS10135, MCA_RS13575, MCA_RS15110
PAS-associated, C-terminal: MCA_RS02460, MCA_RS04825, MCA_RS04830, MCA_RS05930, MCA_RS05935, MCA_RS06105, MCA_RS08110, MCA_RS08225, MCA_RS10135, MCA_RS15110
PAC motif: MCA_RS04830, MCA_RS05930, MCA_RS05935, MCA_RS08225, MCA_RS15110
Taxis, and Bacterial chemotaxis: MCA_RS04080, MCA_RS04085, MCA_RS04090, MCA_RS04095, cheB, MCA_RS04105, MCA_RS04150, MCA_RS08165, MCA_RS08230, MCA_RS08945
Taxis: MCA_RS04080, MCA_RS04090, MCA_RS04095, cheB, MCA_RS08165
Anti-sigma factor antagonist, and Sigma factor PP2C-like phosphatases: MCA_RS08175, MCA_RS08190, MCA_RS08285, MCA_RS08295, MCA_RS08300, MCA_RS13460
Two-component regulatory system: MCA_RS03810, MCA_RS03815, MCA_RS08685, MCA_RS08690, MCA_RS11150, cpxR, MCA_RS11415, MCA_RS11420, MCA_RS15200, MCA_RS15205, phoR, phoB
Two-component regulatory system: MCA_RS08685, MCA_RS08690, MCA_RS11150, cpxR, MCA_RS15200, MCA_RS15205
OmpR/PhoB-type DNA-binding domain, and Signal transduction histidine kinase, dimerisation/phosphoacceptor domain: MCA_RS03810, MCA_RS03815, MCA_RS11415, MCA_RS11420, phoR, phoB
Ribosomal small subunit biogenesis, and Initiation factor: MCA_RS06470, truB, rbfA, infB, rimP
P-type potassium transmembrane transporter activity, and UspA: kdpE, kdpD, kdpC, kdpB, kdpA
Mixed, incl. Cysteine rich repeat, and 4Fe-4S binding domain: MCA_RS02275, MCA_RS02280, MCA_RS02285, MCA_RS02290, MCA_RS02295
Regulation of nitrogen utilization, and Ammonium/urea transporter: amt-1, MCA_RS01385, MCA_RS01660, MCA_RS02300, amt-2, glnD, MCA_RS04790, MCA_RS07770, glnK, amt-3, glnE, trmL, ntrC, ntrB
Ammonium/urea transporter, and Nitrogen regulatory protein PII, conserved site: amt-1, MCA_RS01660, MCA_RS02300, amt-2, MCA_RS07770, glnK, amt-3
Regulation of nitrogen utilization, and GlnD PII-uridylyltransferase: MCA_RS01385, glnD, MCA_RS04790, glnE, trmL, ntrC, ntrB
Mixed, incl. Ribose-phosphate pyrophosphokinase, and Peptidase S49: rpoN, prsA, MCA_RS07270, sppA, MCA1480, cysZ, MCA_RS08430, MCA_RS08435, MCA_RS08440, MCA_RS08445, MCA_RS08450
